DTTP biosynthesis in Pomatorhinus ruficollis

Class: Pyrimidine metabolism. Proteins placed by automatic annotation (unreviewed entries).

Member: thymidylate synthase (EC 2.1.1.45). Genes: Tyms (PORRUF_R00451, A0A7L4ILX7)
  dUMP + (6R)-5,10-methylene-5,6,7,8-tetrahydrofolate = 7,8-dihydrofolate + dTMP [RHEA:12104]
